Pantothenate/CoA biosynthesis in Sphingomonas taxi ATCC 55669

Genome GCF_000764535.1 (Alphaproteobacteria); 6 of 13 orthologous groups present.

- PanB, Ketopantoate hydroxymethyltransferase (COG0413; EC 2.1.2.11): MC45_RS06655 (WP_038661049.1, 291 aa)
- PanC, Pantothenate synthetase (pantoate--beta-alanine ligase, AMP-forming) (COG0414; EC 6.3.2.1): MC45_RS17200 (WP_038665804.1, 281 aa)
- CoaA, Pantothenate kinase (COG1072; EC 2.7.1.33): MC45_RS02565 (WP_052075488.1, 209 aa)
- CoaBC, Phosphopantothenoylcysteine synthetase (COG0452; EC 4.1.1.36;EC 6.3.2.5): MC45_RS01775 (WP_038658774.1, 393 aa)
- CoaD, Phosphopantetheine adenylyltransferase (COG0669; EC 2.7.7.3): MC45_RS16265 (WP_038665421.1, 168 aa)
- CoaE, Dephospho-CoA kinase (COG0237; EC 2.7.1.24): MC45_RS14535 (WP_081974460.1, 196 aa)
Not found in this genome: PanE (COG1893), PanD (COG0853), GadA (COG0076), aPPS (COG1701), PanK (COG5146), PoK (COG1829), CAB4 (COG1019)
